AGORA2 Parabacteroides merdae ERR2230111: Citric acid cycle
Organism: Parabacteroides merdae ERR2230111
16 reactions and 14 genes.
Reactions are grouped by the subsystem they have in other AGORA2 strains.

1. aconitase (half-reaction A, Citrate hydro-lyase), EC 4.2.1.3
   Citrate <-> cis-Aconitate + H2O  (cytoplasm)
   Genes: unknown gene and ERR2230111.contigs.RAST.CDS.3940

2. aconitase (half-reaction B, Isocitrate hydro-lyase), EC 4.2.1.3
   cis-Aconitate + H2O <-> Isocitrate  (cytoplasm)
   Genes: ERR2230111.contigs.RAST.CDS.3940 and unknown gene

3. isocitrate dehydrogenase NAD, EC 1.1.1.41
   Isocitrate + NAD+ <-> 2-Oxoglutarate + CO2 + NADH  (cytoplasm)

4. isocitrate dehydrogenase (NADP), EC 1.1.1.42
   Isocitrate + NADP+ <-> 2-Oxoglutarate + CO2 + NADPH  (cytoplasm)

5. 2-oxoglutarate synthase (rev), EC 1.2.7.3
   CO2 + Reduced ferredoxin + Succinyl-CoA <-> 2-Oxoglutarate + CoA + Oxidized ferredoxin + H+  (cytoplasm)
   Genes: ERR2230111.contigs.RAST.CDS.3656 or ERR2230111.contigs.RAST.CDS.1457 or ERR2230111.contigs.RAST.CDS.3659 or ERR2230111.contigs.RAST.CDS.3658 or ERR2230111.contigs.RAST.CDS.1456 or ERR2230111.contigs.RAST.CDS.3655

6. Oxaloacetate synthase, reversible, EC 2.3.3.1, 2.3.3.3, 4.1.3.7
   Citrate + CoA + H+ <-> Acetyl-CoA + H2O + Oxaloacetate  (cytoplasm)
   Genes: ERR2230111.contigs.RAST.CDS.3942

7. Malate Dehydrogenase, EC 1.1.1.299, 1.1.1.37
   L-malate + NAD+ <-> H+ + NADH + Oxaloacetate  (cytoplasm)
   Genes: ERR2230111.contigs.RAST.CDS.3097 or ERR2230111.contigs.RAST.CDS.1506

8. phosphoenolpyruvate carboxykinase, EC 4.1.1.49
   ATP + Oxaloacetate <-> ADP + CO2 + Phosphoenolpyruvate  (cytoplasm)
   Genes: ERR2230111.contigs.RAST.CDS.1452

9. succinate dehyrdogenase, EC 1.3.99.1
   FADH2 + Ubiquinone-8 <-> FAD + Ubiquinol-8  (cytoplasm)
   Genes: ERR2230111.contigs.RAST.CDS.2485 and ERR2230111.contigs.RAST.CDS.2484

10. fumarate reductase, EC 1.3.99.1
   Fumarate + Menaquinol 8 -> Menaquinone 8 + Succinate  (cytoplasm)
   Genes: ERR2230111.contigs.RAST.CDS.2485 or (ERR2230111.contigs.RAST.CDS.2484 and ERR2230111.contigs.RAST.CDS.2485)

11. succinate dehydrogenase, EC 1.3.5.2
   FAD + Succinate <-> FADH2 + Fumarate  (cytoplasm)
   Genes: ERR2230111.contigs.RAST.CDS.2485 and unknown gene and ERR2230111.contigs.RAST.CDS.2484

12. fumarate reductase, EC 1.3.99.1
   2-Demethylmenaquinol 8 + Fumarate -> 2-Demethylmenaquinone 8 + Succinate  (cytoplasm)
   Genes: ERR2230111.contigs.RAST.CDS.2485 or (ERR2230111.contigs.RAST.CDS.2484 and ERR2230111.contigs.RAST.CDS.2485)

13. succinate dehydrogenase (irreversible), EC 1.3.5.2
   Ubiquinone-8 + Succinate -> Fumarate + Ubiquinol-8  (cytoplasm)
   Genes: ERR2230111.contigs.RAST.CDS.2485 or (ERR2230111.contigs.RAST.CDS.2485 and ERR2230111.contigs.RAST.CDS.2484)

14. fumarate reductase, EC 1.3.99.1
   Fumarate + Ubiquinol-8 -> Ubiquinone-8 + Succinate  (cytoplasm)

15. succinyl-CoA synthetase (ADP-forming), EC 6.2.1.5
   ATP + CoA + Succinate <-> ADP + phosphate + Succinyl-CoA  (cytoplasm)

16. Fumarase, EC 4.2.1.2
   Fumarate + H2O <-> L-malate  (cytoplasm)
   Genes: ERR2230111.contigs.RAST.CDS.1373